L-tryptophan biosynthesis in Kribbella caucasensis

Class: Amino-acid biosynthesis. Proteins placed by automatic annotation (unreviewed entries).

Sub-pathway: L-tryptophan from chorismate
Step 1 of 5: anthranilate synthase (EC 4.1.3.27). Genes: trpE (EV643_105261, A0A4R6KJD2)
  chorismate + L-glutamine = anthranilate + pyruvate + L-glutamate + H(+) [RHEA:21732]
Step 2 of 5: anthranilate phosphoribosyltransferase (EC 2.4.2.18). Genes: trpD (EV643_13558, A0A4R6J5M6), trpD (EV643_1186, A0A4R6K7C7)
  N-(5-phospho-beta-D-ribosyl)anthranilate + diphosphate = 5-phospho-alpha-D-ribose 1-diphosphate + anthranilate [RHEA:11768]
Step 4 of 5: indole-3-glycerol-phosphate synthase (EC 4.1.1.48). Genes: trpC (EV643_105264, A0A4R6KGT9)
  1-(2-carboxyphenylamino)-1-deoxy-D-ribulose 5-phosphate + H(+) = (1S,2R)-1-C-(indol-3-yl)glycerol 3-phosphate + CO2 + H2O [RHEA:23476]
Step 5 of 5: tryptophan synthase (EC 4.2.1.20). Genes: trpB (EV643_106343, A0A4R6KFL8), trpA (EV643_105266, A0A4R6KKD9), trpB (EV643_105265, A0A4R6KLM1)
  (1S,2R)-1-C-(indol-3-yl)glycerol 3-phosphate + L-serine = D-glyceraldehyde 3-phosphate + L-tryptophan + H2O [RHEA:10532]
